UMP biosynthesis via de novo pathway in Flavobacterium rakeshii

Class: Pyrimidine metabolism. Proteins placed by automatic annotation (unreviewed entries).

Sub-pathway: (S)-dihydroorotate from bicarbonate
Step 1 of 3: carbamoyl-phosphate synthase (glutamine-hydrolyzing) (EC 6.3.5.5); glutaminase (EC 3.5.1.2). Genes: carA (GN157_08030, A0A6N8HEK5)
  hydrogencarbonate + L-glutamine + 2 ATP + H2O = carbamoyl phosphate + L-glutamate + 2 ADP + phosphate + 2 H(+) [RHEA:18633]
  L-glutamine + H2O = L-glutamate + NH4(+) [RHEA:15889]
Step 2 of 3: aspartate carbamoyltransferase (EC 2.1.3.2). Genes: pyrB (GN157_14620, A0A6N8HGS3)
  carbamoyl phosphate + L-aspartate = N-carbamoyl-L-aspartate + phosphate + H(+) [RHEA:20013]

Sub-pathway: orotate from (S)-dihydroorotate (quinone route)
Step 1 of 1: dihydroorotate dehydrogenase (quinone) (EC 1.3.5.2). Genes: pyrD (GN157_04265, A0A6N8HCG5)
  (S)-dihydroorotate + a quinone = orotate + a quinol [RHEA:30187]

Sub-pathway: UMP from orotate
Step 1 of 2: orotate phosphoribosyltransferase (EC 2.4.2.10). Genes: pyrE (GN157_07050, A0A6N8HB08)
  orotidine 5'-phosphate + diphosphate = orotate + 5-phospho-alpha-D-ribose 1-diphosphate [RHEA:10380]
Step 2 of 2: orotidine-5'-phosphate decarboxylase (EC 4.1.1.23). Genes: pyrF (GN157_05120, A0A6N8HC11)
  orotidine 5'-phosphate + H(+) = UMP + CO2 [RHEA:11596]
